Glutathione biosynthesis in Bradyrhizobium ivorense

Class: Sulfur metabolism. Proteins placed by automatic annotation (unreviewed entries).

Sub-pathway: glutathione from L-cysteine and L-glutamate
Step 2 of 2: glutathione synthase (EC 6.3.2.3). Genes: gshB_1 (CI1B_38460, A0A508T9H5)
  gamma-L-glutamyl-L-cysteine + glycine + ATP = glutathione + ADP + phosphate + H(+) [RHEA:13557]
